One subsystem of 1944635.3 (emmamglass/ProbioticsAndWomensHealth), a genome-scale metabolic model of Sutterella seckii: 8 reactions and 6 genes.
The model file names no subsystems; reactions are grouped by the subsystem or pathway that their identifiers have in BiGG, VMH, KEGG or MetaCyc, so a group may be only a fragment of its pathway.
The model names genes by KEGG entries, such as sutk:FG381_05300. These are probably homologs, not this organism's own genes.

1. chitobiose N-acetylglucosaminohydrolase, EC 3.2.1.52
   Chitobiose + H2O <=> 2 N-Acetyl-beta-D-glucosamine  (cytosol)
   Genes: sutk:FG381_05300

2. UDP-N-acetylmuramate:NADP+ oxidoreductase, EC 1.1.1.158, 1.3.1.98
   NADP + UDP-MurNAc <=> UDP-N-acetylglucosamine enolpyruvate + NADPH + H+  (cytosol)
   Genes: sutk:FG381_04195

3. UDP-N-acetylmuramate:NADP+ oxidoreductase, EC 1.1.1.158, 1.3.1.98
   UDP-MurNAc + NAD <=> NADH + H+ + UDP-N-acetylglucosamine enolpyruvate  (cytosol)
   Genes: sutk:FG381_04195

4. N-Acetyl-D-glucosamine-6-phosphate amidohydrolase, EC 3.5.1.25
   N-Acetyl-D-glucosamine 6-phosphate + H2O <=> Acetate + D-Glucosamine phosphate  (cytosol)
   Genes: str:Sterm_3402

5. Phosphoglucosamine Mutase, EC 5.4.2.10
   D-Glucosamine phosphate <=> D-Glucosamine1-phosphate  (cytosol)
   Genes: sutk:FG381_06270

6. Glucosamine-1-Phosphate N-Acetyltransferase, EC 2.3.1.157
   D-Glucosamine1-phosphate + Acetyl-CoA => CoA + H+ + N-Acetyl-D-glucosamine1-phosphate  (cytosol)
   Genes: sutk:FG381_08100

7. Udp-N-Acetylglucosamine Diphosphorylase, EC 2.7.7.23
   N-Acetyl-D-glucosamine1-phosphate + UTP <=> UDP-N-acetylglucosamine + PPi  (cytosol)
   Genes: sutk:FG381_08100

8. Phosphoenolpyruvate:Udp-N-Acetyl-D-Glucosamine 1-Carboxyvinyl-Transferase, EC 2.5.1.7
   UDP-N-acetylglucosamine + Phosphoenolpyruvate => UDP-N-acetylglucosamine enolpyruvate + Phosphate  (cytosol)
   Genes: sutk:FG381_08615

Subsystem: Amino sugar and nucleotide sugar metabolism